Protein glycosylation in Eutypa lata UCREL1

Class: Protein modification. Proteins placed by automatic annotation (unreviewed entries).

Member: UDP-N-acetylglucosamine--dolichyl-phosphate N-acetylglucosaminephosphotransferase (EC 2.7.8.15). Genes: UCREL1_9882 (M7SGA8)
  a di-trans,poly-cis-dolichyl phosphate + UDP-N-acetyl-alpha-D-glucosamine = an N-acetyl-alpha-D-glucosaminyl-diphospho-di-trans,poly-cis-dolichol + UMP [RHEA:13289]
Member: dolichyldiphosphatase (EC 3.6.1.43). Genes: UCREL1_1269 (M7TP58)
  a di-trans,poly-cis-dolichyl diphosphate + H2O = a di-trans,poly-cis-dolichyl phosphate + phosphate + H(+) [RHEA:14385]
Member: dolichyl-phosphate-mannose--protein mannosyltransferase (EC 2.4.1.109). Genes: UCREL1_669 (M7T6N1)
  a di-trans,poly-cis-dolichyl beta-D-mannosyl phosphate + L-seryl-[protein] = 3-O-(alpha-D-mannosyl)-L-seryl-[protein] + a di-trans,poly-cis-dolichyl phosphate + H(+) [RHEA:17377]
  a di-trans,poly-cis-dolichyl beta-D-mannosyl phosphate + L-threonyl-[protein] = 3-O-(alpha-D-mannosyl)-L-threonyl-[protein] + a di-trans,poly-cis-dolichyl phosphate + H(+) [RHEA:53396]
Member: dolichyl-phosphate beta-D-mannosyltransferase (EC 2.4.1.83). Genes: UCREL1_11472 (M7SVJ5)
  a di-trans,poly-cis-dolichyl phosphate + GDP-alpha-D-mannose = a di-trans,poly-cis-dolichyl beta-D-mannosyl phosphate + GDP [RHEA:21184]
Member: dolichyl-diphosphooligosaccharide--protein glycotransferase (EC 2.4.99.18). Genes: UCREL1_7150 (M7SNT2)
  a di-trans,poly-cis-dolichyl diphosphooligosaccharide + L-asparaginyl-[protein] = N(4)-(oligosaccharide-(1->4)-N-acetyl-beta-D-glucosaminyl-(1->4)-N-acetyl-beta-D-glucosaminyl)-L-asparaginyl-[protein] + a di-trans,poly-cis-dolichyl diphosphate + H(+) [RHEA:22980]
Member: GDP-Man:Man2GlcNAc2-PP-dolichol alpha-1,6-mannosyltransferase (EC 2.4.1.257); GDP-Man:Man1GlcNAc2-PP-dolichol alpha-1,3-mannosyltransferase (EC 2.4.1.132). Genes: UCREL1_2618 (M7SUW1)
  an alpha-D-Man-(1->3)-beta-D-Man-(1->4)-beta-D-GlcNAc-(1->4)-alpha-D-GlcNAc-diphospho-di-trans,poly-cis-dolichol + GDP-alpha-D-mannose = an alpha-D-Man-(1->3)-[alpha-D-Man-(1->6)]-beta-D-Man-(1->4)-beta-D-GlcNAc-(1->4)-alpha-D-GlcNAc-diphospho-di-trans,poly-cis-dolichol + GDP + H(+) [RHEA:29519]
  a beta-D-Man-(1->4)-beta-D-GlcNAc-(1->4)-alpha-D-GlcNAc-diphospho-di-trans,poly-cis-dolichol + GDP-alpha-D-mannose = an alpha-D-Man-(1->3)-beta-D-Man-(1->4)-beta-D-GlcNAc-(1->4)-alpha-D-GlcNAc-diphospho-di-trans,poly-cis-dolichol + GDP + H(+) [RHEA:29515]
Member: GDP-Man:Man3GlcNAc2-PP-dolichol alpha-1,2-mannosyltransferase (EC 2.4.1.131). Genes: UCREL1_8415 (M7T4B6)
  an alpha-D-Man-(1->3)-[alpha-D-Man-(1->6)]-beta-D-Man-(1->4)-beta-D-GlcNAc-(1->4)-alpha-D-GlcNAc-diphospho-di-trans,poly-cis-dolichol + 2 GDP-alpha-D-mannose = an alpha-D-Man-(1->2)-alpha-D-Man-(1->2)-alpha-D-Man-(1->3)-[alpha-D-Man-(1->6)]-beta-D-Man-(1->4)-beta-D-GlcNAc-(1->4)-alpha-D-GlcNAc-diphospho-di-trans,poly-cis-dolichol + 2 GDP + 2 H(+) [RHEA:29523]
Member: dolichyl-P-Man:Man5GlcNAc2-PP-dolichol alpha-1,3-mannosyltransferase (EC 2.4.1.258). Genes: UCREL1_3732 (M7SXI8)
  an alpha-D-Man-(1->2)-alpha-D-Man-(1->2)-alpha-D-Man-(1->3)-[alpha-D-Man-(1->6)]-beta-D-Man-(1->4)-beta-D-GlcNAc-(1->4)-alpha-D-GlcNAc-diphospho-di-trans,poly-cis-dolichol + a di-trans,poly-cis-dolichyl beta-D-mannosyl phosphate = an alpha-D-Man-(1->2)-alpha-D-Man-(1->2)-alpha-D-Man-(1->3)-[alpha-D-Man-(1->3)-alpha-D-Man-(1->6)]-beta-D-Man-(1->4)-beta-D-GlcNAc-(1->4)-alpha-D-GlcNAc-diphospho-di-trans,poly-cis-dolichol + a di-trans,poly-cis-dolichyl phosphate + H(+) [RHEA:29527]
Member: dolichyl-P-Man:Man7GlcNAc2-PP-dolichol alpha-1,6-mannosyltransferase (EC 2.4.1.260). Genes: UCREL1_7790 (M7SG44)
  an alpha-D-Man-(1->2)-alpha-D-Man-(1->2)-alpha-D-Man-(1->3)-[alpha-D-Man-(1->2)-alpha-D-Man-(1->3)-alpha-D-Man-(1->6)]-beta-D-Man-(1->4)-beta-D-GlcNAc-(1->4)-alpha-D-GlcNAc-diphospho-di-trans,poly-cis-dolichol + a di-trans,poly-cis-dolichyl beta-D-mannosyl phosphate = an alpha-D-Man-(1->2)-alpha-D-Man-(1->2)-alpha-D-Man-(1->3)-[alpha-D-Man-(1->2)-alpha-D-Man-(1->3)-[alpha-D-Man-(1->6)]-alpha-D-Man-(1->6)]-beta-D-Man-(1->4)-beta-D-GlcNAc-(1->4)-alpha-D-GlcNAc-diphospho-di-trans,poly-cis-dolichol + a di-trans,poly-cis-dolichyl phosphate + H(+) [RHEA:29535]
Member: dolichyl-P-Glc:Glc2Man9GlcNAc2-PP-dolichol alpha-1,2-glucosyltransferase (EC 2.4.1.256). Genes: UCREL1_8882 (M7TBZ1)
  an alpha-D-Glc-(1->3)-alpha-D-Glc-(1->3)-alpha-D-Man-(1->2)-alpha-D-Man-(1->2)-alpha-D-Man-(1->3)-[alpha-D-Man-(1->2)-alpha-D-Man-(1->3)-[alpha-D-Man-(1->2)-alpha-D-Man-(1->6)]-alpha-D-Man-(1->6)]-beta-D-Man-(1->4)-beta-D-GlcNAc-(1->4)-alpha-D-GlcNAc-diphospho-di-trans,poly-cis-dolichol + a di-trans,poly-cis-dolichyl beta-D-glucosyl phosphate = a alpha-D-Glc-(1->2)-alpha-D-Glc-(1->3)-alpha-D-Glc-(1->3)-alpha-D-Man-(1->2)-alpha-D-Man-(1->2)-alpha-D-Man-(1->3)-[alpha-D-Man-(1->2)-alpha-D-Man-(1->3)-[alpha-D-Man-(1->2)-alpha-D-Man-(1->6)]-alpha-D-Man-(1->6)]-beta-D-Man-(1->4)-beta-D-GlcNAc-(1->4)-alpha-D-GlcNAc-diphospho-di-trans,poly-cis-dolichol + a di-trans,poly-cis-dolichyl phosphate + H(+) [RHEA:29543]
Member: dolichyl-P-Glc:Glc1Man9GlcNAc2-PP-dolichol alpha-1,3-glucosyltransferase (EC 2.4.1.265). Genes: UCREL1_8409 (M7SJY3)
  an alpha-D-Glc-(1->3)-alpha-D-Man-(1->2)-alpha-D-Man-(1->2)-alpha-D-Man-(1->3)-[alpha-D-Man-(1->2)-alpha-D-Man-(1->3)-[alpha-D-Man-(1->2)-alpha-D-Man-(1->6)]-alpha-D-Man-(1->6)]-beta-D-Man-(1->4)-beta-D-GlcNAc-(1->4)-alpha-D-GlcNAc-diphospho-di-trans,poly-cis-dolichol + a di-trans,poly-cis-dolichyl beta-D-glucosyl phosphate = an alpha-D-Glc-(1->3)-alpha-D-Glc-(1->3)-alpha-D-Man-(1->2)-alpha-D-Man-(1->2)-alpha-D-Man-(1->3)-[alpha-D-Man-(1->2)-alpha-D-Man-(1->3)-[alpha-D-Man-(1->2)-alpha-D-Man-(1->6)]-alpha-D-Man-(1->6)]-beta-D-Man-(1->4)-beta-D-GlcNAc-(1->4)-alpha-D-GlcNAc-diphospho-di-trans,poly-cis-dolichol + a di-trans,poly-cis-dolichyl phosphate + H(+) [RHEA:31307]
Member: ditrans,polycis-polyprenyl diphosphate synthase [(2E,6E)-farnesyl diphosphate specific] (EC 2.5.1.87). Genes: UCREL1_2392 (M7SVF7)
  n isopentenyl diphosphate + (2E,6E)-farnesyl diphosphate = a di-trans,poly-cis-polyprenyl diphosphate + n diphosphate [RHEA:53008]
Member: dolichyl-phosphate-mannose--protein mannosyltransferase (EC 2.4.1.109). Genes: UCREL1_9804 (M7T9D9), UCREL1_1721 (M7TX45)
  a di-trans,poly-cis-dolichyl beta-D-mannosyl phosphate + L-threonyl-[protein] = 3-O-(alpha-D-mannosyl)-L-threonyl-[protein] + a di-trans,poly-cis-dolichyl phosphate + H(+) [RHEA:53396]
  a di-trans,poly-cis-dolichyl beta-D-mannosyl phosphate + L-seryl-[protein] = 3-O-(alpha-D-mannosyl)-L-seryl-[protein] + a di-trans,poly-cis-dolichyl phosphate + H(+) [RHEA:17377]
Member: mannosyl-oligosaccharide 1,2-alpha-mannosidase (EC 3.2.1.113). Genes: UCREL1_2698 (M7T146), UCREL1_115 (M7T1L6)
  N(4)-(alpha-D-Man-(1->2)-alpha-D-Man-(1->2)-alpha-D-Man-(1->3)-[alpha-D-Man-(1->2)-alpha-D-Man-(1->3)-[alpha-D-Man-(1->2)-alpha-D-Man-(1->6)]-alpha-D-Man-(1->6)]-beta-D-Man-(1->4)-beta-D-GlcNAc-(1->4)-beta-D-GlcNAc)-L-asparaginyl-[protein] (N-glucan mannose isomer 9A1,2,3B1,2,3) + 4 H2O = N(4)-(alpha-D-Man-(1->3)-[alpha-D-Man-(1->3)-[alpha-D-Man-(1->6)]-alpha-D-Man-(1->6)]-beta-D-Man-(1->4)-beta-D-GlcNAc-(1->4)-beta-D-GlcNAc)-L-asparaginyl-[protein] (N-glucan mannose isomer 5A1,2) + 4 beta-D-mannose [RHEA:56008]
  N(4)-(alpha-D-Man-(1->2)-alpha-D-Man-(1->2)-alpha-D-Man-(1->3)-[alpha-D-Man-(1->3)-[alpha-D-Man-(1->2)-alpha-D-Man-(1->6)]-alpha-D-Man-(1->6)]-beta-D-Man-(1->4)-beta-D-GlcNAc-(1->4)-beta-D-GlcNAc)-L-asparaginyl-[protein] (N-glucan mannose isomer 8A1,2,3B1,3) + 3 H2O = N(4)-(alpha-D-Man-(1->3)-[alpha-D-Man-(1->3)-[alpha-D-Man-(1->6)]-alpha-D-Man-(1->6)]-beta-D-Man-(1->4)-beta-D-GlcNAc-(1->4)-beta-D-GlcNAc)-L-asparaginyl-[protein] (N-glucan mannose isomer 5A1,2) + 3 beta-D-mannose [RHEA:56028]
Member: mannosyl-oligosaccharide 1,2-alpha-mannosidase (EC 3.2.1.113). Genes: UCREL1_10905 (M7T6A6)
  N(4)-(alpha-D-Man-(1->2)-alpha-D-Man-(1->2)-alpha-D-Man-(1->3)-[alpha-D-Man-(1->3)-[alpha-D-Man-(1->2)-alpha-D-Man-(1->6)]-alpha-D-Man-(1->6)]-beta-D-Man-(1->4)-beta-D-GlcNAc-(1->4)-beta-D-GlcNAc)-L-asparaginyl-[protein] (N-glucan mannose isomer 8A1,2,3B1,3) + 3 H2O = N(4)-(alpha-D-Man-(1->3)-[alpha-D-Man-(1->3)-[alpha-D-Man-(1->6)]-alpha-D-Man-(1->6)]-beta-D-Man-(1->4)-beta-D-GlcNAc-(1->4)-beta-D-GlcNAc)-L-asparaginyl-[protein] (N-glucan mannose isomer 5A1,2) + 3 beta-D-mannose [RHEA:56028]
  N(4)-(alpha-D-Man-(1->2)-alpha-D-Man-(1->2)-alpha-D-Man-(1->3)-[alpha-D-Man-(1->2)-alpha-D-Man-(1->3)-[alpha-D-Man-(1->2)-alpha-D-Man-(1->6)]-alpha-D-Man-(1->6)]-beta-D-Man-(1->4)-beta-D-GlcNAc-(1->4)-beta-D-GlcNAc)-L-asparaginyl-[protein] (N-glucan mannose isomer 9A1,2,3B1,2,3) + 4 H2O = N(4)-(alpha-D-Man-(1->3)-[alpha-D-Man-(1->3)-[alpha-D-Man-(1->6)]-alpha-D-Man-(1->6)]-beta-D-Man-(1->4)-beta-D-GlcNAc-(1->4)-beta-D-GlcNAc)-L-asparaginyl-[protein] (N-glucan mannose isomer 5A1,2) + 4 beta-D-mannose [RHEA:56008]
Other members. Genes: UCREL1_10159 (M7SFE8), UCREL1_7091 (M7SI08), UCREL1_8596 (M7SJD6), UCREL1_6167 (M7SKH4), UCREL1_7645 (M7SMF9), UCREL1_4285 (M7SQG9), UCREL1_5433 (M7SST8), UCREL1_5560 (M7ST37), UCREL1_5014 (M7STX2), UCREL1_11367 (M7SVV3), UCREL1_3086 (M7SZY7), UCREL1_2954 (M7T0D5), UCREL1_1771 (M7T2Y1), UCREL1_7480 (M7T6V2), UCREL1_7270 (M7T7G9), UCREL1_8021 (M7TEB0), UCREL1_1110 (M7TYS0)
